One subsystem of Path2Models BMID000000141432, a genome-scale metabolic model of Cyanidioschyzon merolae strain 10D: 22 reactions and 18 genes.
The model assigns no subsystems; reactions are grouped by the KEGG pathway of their KEGG reaction, so a group may be only a fragment of its pathway. Arrows are two-way because the pipeline did not curate directions.

- H(+) + CoA + (3S)-3-hydroxy-3-methylglutaryl-CoA(5-) <=> acetoacetyl-CoA(4-) + H2O + acetyl-CoA(4-) in the intracellular. acetyl-CoA:acetoacetyl-CoA C-acetyltransferase (thioester-hydrolysing, carboxymethyl-forming) (EC 2.3.3.10, 4.1.3.5), encoded by CYME_CMM189C.
- CoA + acetoacetyl-CoA(4-) <=> 2 acetyl-CoA(4-) in the intracellular. Acetyl-CoA:acetyl-CoA C-acetyltransferase (EC 2.3.1.16, 2.3.1.9), encoded by CYME_CMA042C or CYME_CME087C.
- H(+) + pyruvate + D-glyceraldehyde 3-phosphate <=> CO(2) + 1-deoxy-D-xylulose 5-phosphate(2-) in the intracellular. 1-Deoxy-D-xylulose-5-phosphate pyruvate-lyase (carboxylating) (EC 2.2.1.7), encoded by CYME_CMF089C.
- H(+) + NADPH + 1-deoxy-D-xylulose 5-phosphate(2-) <=> 2-C-methyl-D-erythritol 4-phosphate(2-) + NADP(+) in the intracellular. 1-Deoxy-D-xylulose-5-phosphate isomeroreductase (EC 1.1.1.267), encoded by CYME_CMG148C.
- H(+) + diphosphate(3-) + 4-CDP-2-C-methyl-D-erythritol(2-) <=> H(+) + 2-C-methyl-D-erythritol 4-phosphate(2-) + CTP(3-) in the intracellular. CTP: 2-C-Methyl-D-erythritol 4-phosphate cytidylyltransferase (EC 2.7.7.60), encoded by CYME_CMH115C.
- Dimethylallyl diphosphate + H2O + NADP(+) <=> H(+) + NADPH + 1-hydroxy-2-methyl-2-(E)-butenyl 4-diphosphate in the intracellular. dimethyallyl diphosphate:NADP+ oxidoreductase (EC 1.17.1.2), encoded by CYME_CMJ152C.
- H(+) + 2-C-methyl-D-erythritol 2,4-cyclic diphosphate(2-) + 2 reduced ferredoxin <=> 2 oxidized ferredoxin + H2O + 1-hydroxy-2-methyl-2-(E)-butenyl 4-diphosphate in the intracellular. (E)-4-hydroxy-3-methylbut-2-en-1-yl-diphosphate:oxidized ferredoxin oxidoreductase (hydrating) (EC 1.17.7.1), encoded by CYME_CML284C.
- Dimethylallyl diphosphate + H2O + NAD(+) <=> H(+) + NADH(2-) + 1-hydroxy-2-methyl-2-(E)-butenyl 4-diphosphate in the intracellular. R08210 (EC 1.17.1.2), encoded by CYME_CMJ152C.
- H2O + NADP(+) + Isopentenyl diphosphate <=> H(+) + NADPH + 1-hydroxy-2-methyl-2-(E)-butenyl 4-diphosphate in the intracellular. isopentenyl-diphosphate:NAD(P)+ oxidoreductase (EC 1.17.1.2), encoded by CYME_CMJ152C.
- H2O + NAD(+) + Isopentenyl diphosphate <=> H(+) + NADH(2-) + 1-hydroxy-2-methyl-2-(E)-butenyl 4-diphosphate in the intracellular. isopentenyl-diphosphate:NAD+ oxidoreductase (EC 1.17.1.2), encoded by CYME_CMJ152C.
- H(+) + Geranylgeranyl diphosphate + 3 NADPH <=> 3 NADP(+) + Phytyl diphosphate in the intracellular. geranylgeranyl reductase (EC 1.3.1.83), encoded by CYME_CMJ154C.
- H(+) + 4-CDP-2-C-methyl-D-erythritol 2-phosphate + ADP <=> 4-CDP-2-C-methyl-D-erythritol(2-) + ATP in the intracellular. ATP:4-(Cytidine 5'-diphospho)-2-C-methyl-D-erythritol 2-phosphotransferase (EC 2.7.1.148), encoded by CYME_CMS444C.
- 4-CDP-2-C-methyl-D-erythritol 2-phosphate <=> 2-C-methyl-D-erythritol 2,4-cyclic diphosphate(2-) + CMP in the intracellular. 2-Phospho-4-(cytidine 5'-diphospho)-2-C-methyl-D-erythritol CMP-lyase (cyclizing) (EC 4.6.1.12), encoded by CYME_CMT435C.
- Dimethylallyl diphosphate <=> Isopentenyl diphosphate in the intracellular. Isopentenyl-diphosphate delta3-delta2-isomerase (EC 5.3.3.2), encoded by CYME_CMB062C.
- Dimethylallyl diphosphate + Isopentenyl diphosphate <=> Geranyl diphosphate + diphosphate(3-) in the intracellular. GPPSYN-RXN (EC 2.5.1.1, 2.5.1.10, 2.5.1.29), encoded by CYME_CMK058C or CYME_CMM269C.
- Geranyl diphosphate + Isopentenyl diphosphate <=> diphosphate(3-) + Farnesyl diphosphate in the intracellular. Geranyl-diphosphate:isopentenyl-diphosphate geranyltrans-transferase (EC 2.5.1.1, 2.5.1.10, 2.5.1.29), encoded by CYME_CMK058C or CYME_CMM269C.
- Farnesyl diphosphate + Isopentenyl diphosphate <=> diphosphate(3-) + Geranylgeranyl diphosphate in the intracellular. trans,trans-Farnesyl-diphosphate:isopentenyl-diphosphate farnesyltranstransferase (EC 2.5.1.29), encoded by CYME_CMK058C.
- Geranylgeranyl diphosphate + 2 Isopentenyl diphosphate <=> all-trans-Hexaprenyl diphosphate + 2 diphosphate(3-) in the intracellular. geranylgeranyl-diphosphate:isopentenyl-diphosphate transferase (adding 2 isopentenyl units) (EC 2.5.1.82), encoded by CYME_CMJ246C.
- Farnesyl diphosphate + 3 Isopentenyl diphosphate <=> all-trans-Hexaprenyl diphosphate + 3 diphosphate(3-) in the intracellular. (2E,6E)-farnesyl-diphosphate:isopentenyl-diphosphate farnesyltranstransferase (adding 3 isopentenyl units) (EC 2.5.1.83), encoded by CYME_CMJ246C.
- Farnesyl diphosphate + Protein-cysteine <=> diphosphate(3-) + S-Farnesyl protein in the intracellular. farnesyl-diphosphate:protein-cysteine farnesyltransferase (EC 2.5.1.58), encoded by CYME_CMS122C.
- H2O + S-Farnesyl protein <=> a peptide + Protein C-terminal S-farnesyl-L-cysteine in the intracellular. CAAX protease (EC 3.4.22.-, 3.4.24.84), encoded by CYME_CMT239C.
- S-adenosyl-L-homocysteine + Protein C-terminal S-farnesyl-L-cysteine methyl ester <=> S-adenosyl-L-methionine + Protein C-terminal S-farnesyl-L-cysteine in the intracellular. S-Adenosyl-L-methionine:protein-C-terminal-S-farnesyl-L-cysteine O-methyltransferase (EC 2.1.1.100), encoded by CYME_CMH202C.

Subsystem: Terpenoid backbone biosynthesis